One subsystem of Bipolaris sorokiniana CarveFungi after stoichiometry correction (JorgeAEP/JorgeEspejel_MasterThesis), a genome-scale metabolic model of Bipolaris sorokiniana: 14 reactions and 13 genes.
The model file names no subsystems; reactions are grouped by the subsystem or pathway that their identifiers have in BiGG, VMH, KEGG or MetaCyc, so a group may be only a fragment of its pathway.

1. D-Glucitol:NAD+ 2-oxidoreductase (1.1.1.14|1.1.1.15)
   D-fructose + H+ + NADH(2-) => NAD(1-) + D-sorbitol  (cytosol)
   Genes: XP_007694185.1 or XP_007700546.1

2. ATP:D-mannose 6-phosphotransferase (2.7.1.1)
   dATP(4-) + D-mannose => dADP(3-) + H+ + alpha-D-mannose 6-phosphate(2-)  (cytosol)
   Genes: XP_007698049.1

3. D-mannose-6-phosphate aldose-ketose-isomerase (5.3.1.8)
   beta-D-fructofuranose 6-phosphate(2-) <=> alpha-D-mannose 6-phosphate(2-)  (cytosol)
   Genes: XP_007703802.1

4. D-mannose 6-phosphate 1.6-phosphomutase (5.4.2.8)
   alpha-D-mannose 6-phosphate(2-) <=> alpha-D-mannose 1-phosphate(2-)  (cytosol)
   Genes: XP_007702312.1

5. GTP:D-mannose-1-phosphate guanylyltransferase (2.7.7.13)
   GTP(4-) + H+ + alpha-D-mannose 1-phosphate(2-) => GDP-alpha-D-mannose(2-) + diphosphate(3-)  (cytosol)
   Genes: XP_007695805.1

6. ATP:D-fructose 6-phosphotransferase (2.7.1.1|2.7.1.4)
   ATP(4-) + D-fructose => ADP(3-) + beta-D-fructofuranose 6-phosphate(2-) + H+  (cytosol)
   Genes: XP_007698049.1

7. ATP:D-fructose-6-phosphate 2-phosphotransferase (2.7.1.105)
   ATP(4-) + beta-D-fructofuranose 6-phosphate(2-) => ADP(3-) + beta-D-fructofuranose 2,6-bisphosphate(4-) + H+  (cytosol)
   Genes: XP_007704197.1

8. D-Fructose-2.6-bisphosphate 2-phosphohydrolase (3.1.3.46), EC 3.1.3.54
   beta-D-fructofuranose 2,6-bisphosphate(4-) + H2O => beta-D-fructofuranose 6-phosphate(2-) + phosphate  (cytosol)
   Genes: XP_007705430.1

9. ATP:D-mannose 6-phosphotransferase (2.7.1.1|2.7.1.7)
   ATP(4-) + D-mannose => ADP(3-) + H+ + alpha-D-mannose 6-phosphate(2-)  (cytosol)
   Genes: XP_007698049.1

10. ATP:D-fructose 1-phosphotransferase (2.7.1.3)
   ATP(4-) + D-fructose => ADP(3-) + D-fructofuranose 1-phosphate(2-) + H+  (cytosol)
   Genes: XP_007698542.1

11. D-fructose 1-phosphate D-glyceraldehyde-3-phosphate-lyase (4.1.2.13)
   D-fructofuranose 1-phosphate(2-) <=> glycerone phosphate + D-glyceraldehyde  (cytosol)
   Genes: XP_007703117.1

12. ATP:D-glyceraldehyde 3-phosphotransferase (2.7.1.28)
   ATP(4-) + D-glyceraldehyde => ADP(3-) + D-glyceraldehyde 3-phosphate(2-) + H+  (cytosol)
   Genes: XP_007699507.1

13. chitinase (3.2.1.14)
   Chitin monomer + H2O => N-acetyl-D-glucosamine  (cytosol)
   Genes: XP_007704000.1

14. L-rhamno-1.4-lactone lactonohydrolase (3.1.1.65)
   H2O + L-rhamnono-1,4-lactone => L-rhamnonate + H+  (cytosol)
   Genes: XP_007704702.1

Subsystem: Fructose and mannose metabolism